Multi-process regulation > ppGpp (hyperphosphorylated guanylate) signalling
Eragrostis curvula, MapMan bin assignment (PLAZA 5.0)

Identifier: 27.13
Parent bin: Multi-process regulation
Child terms with annotated genes: Multi-process regulation > ppGpp (hyperphosphorylated guanylate) signalling > ppGpp synthetase (CRSH) (1); Multi-process regulation > ppGpp (hyperphosphorylated guanylate) signalling > bifunctional ppGpp synthetase and hydrolase (RSH) (4); Multi-process regulation > ppGpp (hyperphosphorylated guanylate) signalling > ppGpp hydrolase (RSH1) (2)

Multi-process regulation > ppGpp (hyperphosphorylated guanylate) signalling > ppGpp synthetase (CRSH) (1):
EJB05_33463

Multi-process regulation > ppGpp (hyperphosphorylated guanylate) signalling > bifunctional ppGpp synthetase and hydrolase (RSH) (4):
EJB05_11293, EJB05_11305, EJB05_43218, EJB05_48810

Multi-process regulation > ppGpp (hyperphosphorylated guanylate) signalling > ppGpp hydrolase (RSH1) (2):
EJB05_06696, EJB05_06705
